MapMan bin: RNA biosynthesis > transcriptional regulation > bZIP  transcription factor superfamily > TGA transcription factor activity > transcription factor (TGA)
Species: Lactuca sativa
Database: MapMan bin assignment (PLAZA 5.0)
Identifier: 15.5.4.4.1
Parent bin: RNA biosynthesis > transcriptional regulation > bZIP  transcription factor superfamily > TGA transcription factor activity

Genes assigned to this bin (10):
- Lsat_1_v5_gn_1_4841
- Lsat_1_v5_gn_4_139840
- Lsat_1_v5_gn_6_102001
- Lsat_1_v5_gn_5_157020
- Lsat_1_v5_gn_6_38701
- Lsat_1_v5_gn_3_59901
- Lsat_1_v5_gn_9_43101
- Lsat_1_v5_gn_5_65440
- Lsat_1_v5_gn_2_31440
- Lsat_1_v5_gn_9_27821
